AGORA2 Bacteroides stercoris ERR2230142: Methionine and cysteine metabolism
Organism: Bacteroides stercoris ERR2230142
15 reactions and 15 genes.

- S-Adenosyl-L-homocysteine + H2O <-> Adenine + S-Ribosyl-L-homocysteine in the cytosol. S-adenosylhomocysteine nucleosidase reversible (EC 3.2.2.9), encoded by (ERR2230142.contigs.RAST.CDS.689 or ERR2230142.contigs.RAST.CDS.3362) and (ERR2230142.contigs.RAST.CDS.3362 or ERR2230142.contigs.RAST.CDS.689).
- S-Ribosyl-L-homocysteine -> 4,5-dihydroxy-2,3-pentanedione + L-homocysteine in the cytosol. S-ribosylhomocysteine cleavage enzyme (EC 4.4.1.21), encoded by ERR2230142.contigs.RAST.CDS.3361.
- O-Acetyl-L-homoserine + Reduced thioredoxin + thiosulfate(2-) <-> Acetate + H+ + L-homocysteine + Sulfite + Oxidized thioredoxin in the cytosol. O-Acetyl-L-homoserine acetate-lyase (EC 2.5.1.49), encoded by ERR2230142.contigs.RAST.CDS.2931 or ERR2230142.contigs.RAST.CDS.478.
- O-Acetyl-L-serine + Reduced thioredoxin + thiosulfate(2-) <-> Acetate + L-cysteine + H+ + Sulfite + Oxidized thioredoxin in the cytosol. cysteine synthase (Thiosulfate) (EC 2.5.1.47), encoded by ERR2230142.contigs.RAST.CDS.823 or ERR2230142.contigs.RAST.CDS.883.
- L-cysteine + H2O -> Hydrogen sulfide + Ammonium + Pyruvate in the cytosol. Cysteine Desulfhydrase (EC 4.4.1.1), encoded by ERR2230142.contigs.RAST.CDS.3219.
- O-Acetyl-L-homoserine + Hydrogen sulfide -> Acetate + H+ + L-homocysteine in the cytosol. O-acetylhomoserine (thiol)-lyase (EC 2.5.1.49), encoded by ERR2230142.contigs.RAST.CDS.478 or ERR2230142.contigs.RAST.CDS.2931.
- 5-Methyltetrahydrofolate + L-homocysteine <-> H+ + L-methionine + 5,6,7,8-Tetrahydrofolate in the cytosol. 5-MethyltetrahydrofolateL-homocysteine S-methyltransferase (EC 2.1.1.13), encoded by ERR2230142.contigs.RAST.CDS.445 or ERR2230142.contigs.RAST.CDS.1439.
- ATP + H2O + L-methionine -> S-Adenosyl-L-methionine + phosphate + Diphosphate in the cytosol. Methionine Adenosyltransferase (EC 2.5.1.6), encoded by ERR2230142.contigs.RAST.CDS.800.
- L-Methionine Sulfoxide + Reduced thioredoxin <-> H2O + L-methionine + Oxidized thioredoxin in the cytosol. L-methionine-S-oxide reductase, reversible (EC 1.8.4.13, 1.8.4.14), encoded by ERR2230142.contigs.RAST.CDS.2939.
- O-Acetyl-L-serine + Hydrogen sulfide -> Acetate + L-cysteine + H+ in the cytosol. cysteine synthase (EC 2.5.1.47), encoded by ERR2230142.contigs.RAST.CDS.823 or ERR2230142.contigs.RAST.CDS.883.
- Hydrogen sulfide + O-Succinyl-L-homoserine -> H+ + L-homocysteine + Succinate in the cytosol. O-succinylhomoserine lyase (H2S), irreversible (EC 4.2.99.9), encoded by ERR2230142.contigs.RAST.CDS.2931 or ERR2230142.contigs.RAST.CDS.478.
- L-cystathionine + H2O -> L-homocysteine + Ammonium + Pyruvate in the cytosol. cystathionine b-lyase (EC 4.4.1.8), encoded by ERR2230142.contigs.RAST.CDS.3219.
- L-homoserine + Succinyl-CoA -> CoA + O-Succinyl-L-homoserine in the cytosol. homoserine O-succinyltransferase (EC 2.3.1.46), encoded by ERR2230142.contigs.RAST.CDS.921.
- Acetyl-CoA + L-serine -> O-Acetyl-L-serine + CoA in the cytosol. Serine acetyltransferase (EC 2.3.1.30), encoded by ERR2230142.contigs.RAST.CDS.822.
- L-serine -> Ammonium + Pyruvate in the cytosol. L-Serine Ammonia-Lyase Ec:4.3.1.17, encoded by ERR2230142.contigs.RAST.CDS.2256 and ERR2230142.contigs.RAST.CDS.2256.

Genes: ERR2230142.contigs.RAST.CDS.689, ERR2230142.contigs.RAST.CDS.3362, ERR2230142.contigs.RAST.CDS.478, ERR2230142.contigs.RAST.CDS.2931, ERR2230142.contigs.RAST.CDS.3219, ERR2230142.contigs.RAST.CDS.823, ERR2230142.contigs.RAST.CDS.883, ERR2230142.contigs.RAST.CDS.921, ERR2230142.contigs.RAST.CDS.800, ERR2230142.contigs.RAST.CDS.2939, ERR2230142.contigs.RAST.CDS.445, ERR2230142.contigs.RAST.CDS.1439, ERR2230142.contigs.RAST.CDS.3361, ERR2230142.contigs.RAST.CDS.822, ERR2230142.contigs.RAST.CDS.2256